Organism: Elaeis guineensis
Source: MapMan bin assignment (PLAZA 5.0)

Genes assigned to this bin (2):
- p5.00_sc00080_p0046
- p5.00_sc00218_p0007

MapMan bin: Phytohormone action > signalling peptides > NCRP (non-cysteine-rich-peptide) category > GLV/RGF/CLEL-peptide activity > RGF-precursor polypeptide
Identifier: 11.10.1.8.1
Parent bin: Phytohormone action > signalling peptides > NCRP (non-cysteine-rich-peptide) category > GLV/RGF/CLEL-peptide activity
